Proteasomal Pup-dependent pathway in Streptomyces curacoi

Class: Protein degradation. Proteins placed by automatic annotation (unreviewed entries).

Other members. Genes: prcA (AQI70_27250, A0A117P1B3), prcB (AQI70_27255, A0A117P1C4), pafA (AQI70_27235, A0A117P1G0), pup (AQI70_27260, A0A117P1N5)
